# Mitophagy - animal - Delphinus delphis (saddleback dolphin)
KEGG pathway ddp04137
Organism: Delphinus delphis (saddleback dolphin) (Eukaryotes > Animals > Mammals > Artiodactyla)
Projected from a reference pathway through KEGG orthologs, so not all of it need apply to this organism.
Class: Cellular Processes > Transport and catabolism

## Interactions and regulation (reference wiring, genes placed by orthology)
Key: -> activation, -| inhibition, => induced expression, =| repressed expression, --- binding, -+- dissociation, ..> indirect effect, -/- lost interaction, ... state change.
AMFR -> the complex of UBA52 group (UBA52, RPS27A, UBB, UBC, 132433681 [RP-S27Ae], 132439676 [RP-S27Ae]) + MFN1 group (MFN1, MFN2, RHOT1, RHOT2, FKBP8, TOMM70, 132428982 [MFN1]) (ubiquitination)
SMURF2/SMURF1 -> the complex of UBA52 group + MFN1 group (ubiquitination)
TRAF2 -> the complex of UBA52 group + MFN1 group (ubiquitination)
MARCHF5 -> the complex of UBA52 group + MFN1 group (ubiquitination)
the complex of PINK1 + TOMM40/TOMM40L + TOMM70 + TOMM20L/TOMM20/132431690 [TOM20] + TOMM7 -> ARIH1; BECN1/BECN2
the complex of PINK1 + TOMM40/TOMM40L + TOMM70 + TOMM20L/TOMM20/132431690 [TOM20] + TOMM7 -> AGPAT4 (phosphorylation)
ARIH1 -> the complex of UBA52 group + MFN1 group (ubiquitination)
AGPAT4 -> the complex of UBA52 group + MFN1 group (ubiquitination)
AGPAT4 -| MFN2
MFN2 --- OPA1
PINK1 -> BCL2L1 (phosphorylation)
BCL2L1 -| PGAM5
PGAM5 -| FUNDC1 (dephosphorylation)
FUNDC1 --- GABARAP group (GABARAP, GABARAPL2, GABARAPL1, MAP1LC3B, MAP1LC3C, MAP1LC3A)
HUWE1 -> the complex of UBA52 group + MFN1 group (ubiquitination)
MUL1 -> the complex of UBA52 group + MFN1 group (ubiquitination)
TBK1 -> SQSTM1; CALCOCO2; OPTN (phosphorylation)
CALCOCO2 --- GABARAP group
SQSTM1 --- GABARAP group
OPTN --- GABARAP group
USP8 -> AGPAT4
USP15 -| MFN1 group
MFN1 group --- TAX1BP1; SQSTM1; CALCOCO2; OPTN; NBR1
TAX1BP1 --- GABARAP group
NBR1 --- GABARAP group
USP30 -| MFN1 group
CSNK2A2 group (CSNK2A2, CSNK2A1, CSNK2B, 132438743 [CSNK2A]) -| FUNDC1 (phosphorylation)
SRC -| FUNDC1 (phosphorylation)
ULK1 -> FUNDC1; BNIP3 (phosphorylation)
BNIP3 --- GABARAP group
EIF2AK3 phosphorylates EIF2S1
EIF2S1 -> ATF4
ATF4 => AGPAT4
HRAS group (HRAS, KRAS, NRAS, MRAS, RRAS, RRAS2, 132422776 [HRAS]) -> HIF1A (indirect effect)
HIF1A => BNIP3
MAPK9/MAPK8 -> JUN (phosphorylation)
E2F1 => BNIP3
RELA =| BNIP3
FKBP8 --- GABARAP group
MUL1 --- GABARAP group
SAMM50 --- GABARAP group
PHB2 --- GABARAP group
NLRX1 --- GABARAP group
MTX3/MTX1/MTX2 --- GABARAP group
RABGEF1 -> RAB5A/RAB5B/RAB5C
the complex of MON1B/MON1A + CCZ1 -> RAB7A/RAB7B
AGPAT4 -> MITF; TFE3 (indirect effect)
FIS1 -> TBC1D15/TBC1D17
TBC1D15/TBC1D17 -> RAB7A/RAB7B

## Genes
132422776: GTPase HRas [K02833]
HRAS (132430204): GTPase HRas [K02833]
UBA52 (132422900): ubiquitin-large subunit ribosomal protein L40e [K02927]
132433681: ubiquitin-ribosomal protein eS31 fusion protein-like [K02977]
RPS27A (132434901): ubiquitin-ribosomal protein eS31 fusion protein [K02977]
132439676: ubiquitin-ribosomal protein eS31 fusion protein-like [K02977]
CSNK2A2 (132416703): (RefSeq) casein kinase II subunit alpha' [K03097; EC 2.7.11.1]
CSNK2A1 (132437737): (RefSeq) LOW QUALITY PROTEIN: casein kinase II subunit alpha [K03097; EC 2.7.11.1]
132438743: casein kinase II subunit alpha [K03097; EC 2.7.11.1]
CSNK2B (132431771): (RefSeq) casein kinase II subunit beta isoform X1 [K03115]
TRAF2 (132426910): (RefSeq) TNF receptor-associated factor 2 [K03173; EC 2.3.2.27]
EIF2S1 (132420188): translation initiation factor 2 subunit 1 [K03237]
ATF4 (132434094): cyclic AMP-dependent transcription factor ATF-4 [K04374]
MAPK9 (132423002): (RefSeq) mitogen-activated protein kinase 9 isoform X1 [K04440; EC 2.7.11.24]
MAPK8 (132439873): (RefSeq) mitogen-activated protein kinase 8 isoform X1 [K04440; EC 2.7.11.24]
JUN (132432422): transcription factor AP-1 [K04448]
TP53 (132415287): (RefSeq) cellular tumor antigen p53 [K04451]
AGPAT4 (132436797): (RefSeq) 1-acyl-sn-glycerol-3-phosphate acyltransferase delta isoform X1 [K04556; EC 2.3.2.31]
BCL2L1 (132437731): (RefSeq) bcl-2-like protein 1 [K04570]
SMURF2 (132414542): (RefSeq) E3 ubiquitin-protein ligase SMURF2 [K04678; EC 2.3.2.26]
SMURF1 (132438331): (RefSeq) E3 ubiquitin-protein ligase SMURF1 isoform X1 [K04678; EC 2.3.2.26]
SP1 (132433724): transcription factor Sp1 [K04684]
RELA (132430078): transcription factor p65 [K04735]
TBK1 (132433852): (RefSeq) serine/threonine-protein kinase TBK1 [K05410; EC 2.7.11.10]
PINK1 (132427996): (RefSeq) serine/threonine-protein kinase PINK1, mitochondrial isoform X1 [K05688; EC 2.7.11.1]
SRC (132437567): (RefSeq) proto-oncogene tyrosine-protein kinase Src isoform X1 [K05704; EC 2.7.10.2]
MFN2 (132427260): mitofusin 2 [K06030; EC 3.6.5.-]
SAMM50 (132434142): outer membrane protein insertion porin family [K07277]
KRAS (132433553): GTPase KRas [K07827]
NRAS (132435506): GTPase NRas [K07828]
RRAS (132416866): Ras-related protein R-Ras [K07829]
RRAS2 (132429793): Ras-related protein R-Ras2 [K07830]
MRAS (132425018): Ras-related protein M-Ras [K07831]
RHOT1 (132414147): mitochondrial Rho GTPase 1 [K07870; EC 3.6.5.-]
RHOT2 (132437863): mitochondrial Rho GTPase 2 [K07871; EC 3.6.5.-]
RAB5A (132425120): Ras-related protein Rab-5A [K07887]
RAB5B (132433759): Ras-related protein Rab-5B [K07888]
RAB5C (132414174): Ras-related protein Rab-5C [K07889]
RAB7A (132432564): (RefSeq) ras-related protein Rab-7a [K07897; EC 3.6.5.2]
RAB7B (132424488): Ras-related protein Rab-7B [K07898]
HIF1A (132420218): hypoxia-inducible factor 1 alpha [K08268]
BECN1 (132414673): beclin [K08334]
BECN2 (132424711): beclin [K08334]
GABARAP (132414769): GABA(A) receptor-associated protein [K08341]
GABARAPL2 (132416788): GABA(A) receptor-associated protein [K08341]
GABARAPL1 (132433496): GABA(A) receptor-associated protein [K08341]
UBB (132415022): ubiquitin B/C [K08770]
UBC (132435815): ubiquitin B/C [K08770]
EIF2AK3 (132435252): (RefSeq) eukaryotic translation initiation factor 2-alpha kinase 3 [K08860; EC 2.7.11.1]
TFE3 (132418859): transcription factor E3 [K09105]
FOXO3 (132437010): forkhead box protein O3 [K09408]
MITF (132432449): microphthalmia-associated transcription factor [K09455]
FKBP8 (132422901): (RefSeq) peptidyl-prolyl cis-trans isomerase FKBP8 isoform X1 [K09574; EC 5.2.1.8]
MAP1LC3B (132416778): microtubule-associated protein 1 light chain [K10435]
MAP1LC3C (132424699): microtubule-associated protein 1 light chain [K10435]
MAP1LC3A (132438520): microtubule-associated protein 1 light chain [K10435]
HUWE1 (132418004): (RefSeq) E3 ubiquitin-protein ligase HUWE1 isoform X1 [K10592; EC 2.3.2.26]
AMFR (132416740): (RefSeq) E3 ubiquitin-protein ligase AMFR [K10636; EC 2.3.2.36]
MARCHF5 (132439802): (RefSeq) E3 ubiquitin-protein ligase MARCHF5 [K10660; EC 2.3.2.27]
TOMM40 (132415811): mitochondrial import receptor subunit TOM40 [K11518]
TOMM40L (132438753): mitochondrial import receptor subunit TOM40 [K11518]
USP8 (132420626): (RefSeq) ubiquitin carboxyl-terminal hydrolase 8 [K11839; EC 3.4.19.12]
USP30 (132435957): (RefSeq) ubiquitin carboxyl-terminal hydrolase 30 isoform X1 [K11851; EC 3.4.19.12]
ARIH1 (132420846): (RefSeq) E3 ubiquitin-protein ligase ARIH1 [K11968; EC 2.3.2.31]
NLRX1 (132429468): NLR family member X1 [K12653]
VCP (132427274): transitional endoplasmic reticulum ATPase [K13525]
SQSTM1 (132422998): sequestosome 1 [K14381]
BNIP3 (132439513): BCL2/adenovirus E1B 19 kDa protein-interacting protein 3 [K15464]
PGAM5 (132435790): (RefSeq) serine/threonine-protein phosphatase PGAM5, mitochondrial isoform X1 [K15637; EC 3.1.3.16]
MUL1 (132427952): (RefSeq) mitochondrial ubiquitin ligase activator of NFKB 1 [K15688; EC 2.3.2.27]
OPA1 (132424819): (RefSeq) dynamin-like GTPase OPA1, mitochondrial isoform X1 [K17079; EC 3.6.5.5]
PHB2 (132433466): prohibitin 2 [K17081]
E2F1 (132438531): transcription factor E2F1 [K17454]
TOMM70 (132424653): mitochondrial import receptor subunit TOM70 [K17768]
TOMM20L (132420240): mitochondrial import receptor subunit TOM20 [K17770]
132431690: mitochondrial import receptor subunit TOM20 [K17770]
TOMM20 (132440045): mitochondrial import receptor subunit TOM20 [K17770]
TOMM7 (132430989): mitochondrial import receptor subunit TOM7 [K17771]
MTX3 (132423464): metaxin [K17776]
MTX1 (132425580): metaxin [K17776]
MTX2 (132428539): metaxin [K17776]
ATG9A (132428353): autophagy-related protein 9 [K17907]
ATG9B (132430575): autophagy-related protein 9 [K17907]
FIS1 (132438265): mitochondrial fission 1 protein [K17969]
FUNDC1 (132417888): FUN14 domain-containing protein 1 [K17986]
NBR1 (132414663): next to BRCA1 gene 1 protein [K17987]
TBC1D17 (132416760): TBC1 domain family member 17 [K19945]
OPTN (132421090): optineurin [K19946]
RABGEF1 (132438208): Rab5 GDP/GTP exchange factor [K20131]
TBC1D15 (132433898): TBC1 domain family member 15 [K20168]
MON1B (132416802): vacuolar fusion protein MON1 [K20195]
MON1A (132432311): vacuolar fusion protein MON1 [K20195]
USP15 (132433843): (RefSeq) ubiquitin carboxyl-terminal hydrolase 15 isoform X1 [K21343; EC 3.4.19.12]
TAX1BP1 (132431094): Tax1-binding protein 1 [K21347]
CALCOCO2 (132415110): calcium-binding and coiled-coil domain-containing protein 2 [K21348]
MFN1 (132424913): mitofusin 1 [K21356; EC 3.6.5.-]
132428982: mitofusin 1 [K21356; EC 3.6.5.-]
ULK1 (132435800): (RefSeq) serine/threonine-protein kinase ULK1 [K21357; EC 2.7.11.1]
CCZ1 (132438338): vacuolar fusion protein CCZ1, animal type [K27045]
